# Cytoskeleton organisation > microtubular network > microtubule Tubulin heterodimer formation > gamma-Tubulin Ring Complex (gamma-TuRC) > component GCP3

Organism: Medicago truncatula
Source: MapMan bin assignment (PLAZA 5.0)

Genes assigned to this bin (1):
- Medtr7g093560

Identifier: 20.1.2.1.3
Parent bin: Cytoskeleton organisation > microtubular network > microtubule Tubulin heterodimer formation > gamma-Tubulin Ring Complex (gamma-TuRC)
